A KEGG organism pathway
Organism: Marinobacterium rhizophilum (Prokaryotes > Bacteria > other Gammaproteobacteria > Marinobacterium)
The steps and any description are KEGG's general ones. This genome's genes are matched to them by orthology.
Only part of this genome's gene assignments is listed here.

Genes
- metH (KDW95_03875): methionine synthase [K00548; EC 2.1.1.13]
- KDW95_17300: thymidylate synthase [K00560; EC 2.1.1.45]
- KDW95_02790: serine hydroxymethyltransferase [K00600; EC 2.1.2.1]
- KDW95_13125: serine hydroxymethyltransferase [K00600; EC 2.1.2.1]
- KDW95_13240: serine hydroxymethyltransferase [K00600; EC 2.1.2.1]
- KDW95_14285: serine hydroxymethyltransferase [K00600; EC 2.1.2.1]
- KDW95_16170: serine hydroxymethyltransferase [K00600; EC 2.1.2.1]

Name of this pathway: Folate transport and metabolism - Marinobacterium rhizophilum
KEGG pathway mrz04981
Class: Organismal Systems > Digestive system
